GDP-alpha-D-mannose biosynthesis in Phaeoacremonium minimum UCRPA7

Class: Nucleotide-sugar biosynthesis. Proteins placed by automatic annotation (unreviewed entries).

Sub-pathway: alpha-D-mannose 1-phosphate from D-fructose 6-phosphate
Step 1 of 2: mannose-6-phosphate isomerase (EC 5.3.1.8). Genes: UCRPA7_262 (R8BXX8)
  D-mannose 6-phosphate = D-fructose 6-phosphate [RHEA:12356]
Step 2 of 2: phosphomannomutase (EC 5.4.2.8). Genes: UCRPA7_4142 (R8BM15), UCRPA7_3965 (R8BME7)
  alpha-D-mannose 1-phosphate = D-mannose 6-phosphate [RHEA:11140]

Sub-pathway: GDP-alpha-D-mannose from alpha-D-mannose 1-phosphate (GTP route)
Step 1 of 1: mannose-1-phosphate guanylyltransferase (EC 2.7.7.13). Genes: UCRPA7_4671 (R8BKP2)
  alpha-D-mannose 1-phosphate + GTP + H(+) = GDP-alpha-D-mannose + diphosphate [RHEA:15229]
